Glycine biosynthesis in Anaerocolumna aminovalerica

Class: Amino-acid biosynthesis. Proteins placed by automatic annotation (unreviewed entries).

Sub-pathway: glycine from L-serine
Step 1 of 1: glycine hydroxymethyltransferase (EC 2.1.2.1). Genes: glyA (SAMN04489757_10243, A0A1I5C0I4)
  (6R)-5,10-methylene-5,6,7,8-tetrahydrofolate + glycine + H2O = (6S)-5,6,7,8-tetrahydrofolate + L-serine [RHEA:15481]
